A KEGG organism pathway
Organism: Streptomyces yunnanensis (Prokaryotes > Bacteria > Actinomycetota > Streptomyces)
Derived from the reference map by orthology, which does not show that the pathway is active here.

## Reaction sequence 1
(1) D-Glucose 1-phosphate => dTDP-glucose. dTTP + D-Glucose 1-phosphate <=> Diphosphate + dTDP-glucose (R02328, EC 2.7.7.24). Catalysed by glucose-1-phosphate thymidylyltransferase: MOV08_06785, rfbA (MOV08_16460).
(2) dTDP-glucose => dTDP-4-oxo-6-deoxy-D-glucose. dTDP-glucose <=> dTDP-4-oxo-6-deoxy-D-glucose + H2O (R06513, EC 4.2.1.46). Catalysed by dTDP-glucose 4,6-dehydratase: rfbB (MOV08_06790), rfbB (MOV08_16455).
(3) dTDP-4-oxo-6-deoxy-D-glucose <=> dTDP-4-dehydro-beta-L-rhamnose (R06514, EC 5.1.3.13). Catalysed by dTDP-4-dehydrorhamnose 3,5-epimerase: MOV08_38395.
(4) dTDP-4-dehydro-beta-L-rhamnose => dTDP-L-rhamnose. dTDP-L-rhamnose + NADP+ <=> dTDP-4-dehydro-beta-L-rhamnose + NADPH + H+ (R02777, EC 1.1.1.133). Catalysed by dTDP-4-dehydrorhamnose reductase: MOV08_09360.

## Reaction sequence 2
(1) D-Fructose 6-phosphate => D-Mannose 6-phosphate. D-Mannose 6-phosphate <=> D-Fructose 6-phosphate (R00772, EC 5.3.1.8). Catalysed by mannose-6-phosphate isomerase: manA (MOV08_25610).
(2) D-Mannose 6-phosphate <=> D-Mannose 1-phosphate (R01818, EC 5.4.2.8). Catalysed by mannose-1-phosphate guanylyltransferase / phosphomannomutase: MOV08_34625.
(3) D-Mannose 1-phosphate <=> GDP-mannose. GTP + D-Mannose 1-phosphate <=> Diphosphate + GDP-mannose (R00885, EC 2.7.7.13). Catalysed by mannose-1-phosphate guanylyltransferase: MOV08_25545; mannose-1-phosphate guanylyltransferase / phosphomannomutase: MOV08_34625.
(4) GDP-mannose => GDP-4-dehydro-6-deoxy-D-mannose. GDP-mannose <=> GDP-4-dehydro-6-deoxy-D-mannose + H2O (R00888, EC 4.2.1.47). Catalysed by GDPmannose 4,6-dehydratase: MOV08_03330, MOV08_42730.
(5) GDP-4-dehydro-6-deoxy-D-mannose => GDP-4-amino-4,6-dideoxy-alpha-D-mannose. GDP-4-amino-4,6-dideoxy-alpha-D-mannose + 2-Oxoglutarate <=> GDP-4-dehydro-6-deoxy-D-mannose + L-Glutamate (R10460, EC 2.6.1.102). Catalysed by perosamine synthetase: MOV08_03295, MOV08_42795.

## Reaction sequence 3 (genes listed for only part of it)
(1) D-Ribulose 5-phosphate <=> D-Arabinose 5-phosphate. D-Arabinose 5-phosphate <=> D-Ribulose 5-phosphate (R01530, EC 5.3.1.13). Catalysed by arabinose-5-phosphate isomerase: MOV08_39010.
(2) D-Arabinose 5-phosphate => 3-Deoxy-D-manno-octulosonate 8-phosphate. 3-Deoxy-D-manno-octulosonate 8-phosphate + Orthophosphate <=> Phosphoenolpyruvate + D-Arabinose 5-phosphate + H2O (R03254, EC 2.5.1.55). Catalysed by 2-dehydro-3-deoxyphosphooctonate aldolase (KDO 8-P synthase): kdsA (MOV08_39005).
(3) 3-Deoxy-D-manno-octulosonate 8-phosphate => 3-Deoxy-D-manno-octulosonate. Reaction R03350. No gene is listed for this step.
(4) 3-Deoxy-D-manno-octulosonate => CMP-3-deoxy-D-manno-octulosonate. CTP + 3-Deoxy-D-manno-octulosonate <=> Diphosphate + CMP-3-deoxy-D-manno-octulosonate (R03351, EC 2.7.7.38). Catalysed by 3-deoxy-manno-octulosonate cytidylyltransferase (CMP-KDO synthetase): kdsB (MOV08_39015).

## Further reactions
UDP-glucose => UDP-glucuronate. UDP-glucose + H2O + 2 NAD+ <=> UDP-glucuronate + 2 NADH + 2 H+ (R00286, EC 1.1.1.22). Catalysed by UDPglucose 6-dehydrogenase: MOV08_25405.
N-Acetyl-D-mannosamine 6-phosphate <=> N-Acetylneuraminate 9-phosphate. N-Acetylneuraminate 9-phosphate + Orthophosphate <=> N-Acetyl-D-mannosamine 6-phosphate + Phosphoenolpyruvate + H2O (R04435, EC 2.5.1.56). Catalysed by N-acetylneuraminate synthase: MOV08_16870.
D-Glucose 1-phosphate <=> CDP-glucose. CTP + D-Glucose 1-phosphate <=> Diphosphate + CDP-glucose (R00956, EC 2.7.7.33). Catalysed by glucose-1-phosphate cytidylyltransferase: MOV08_38430.
CDP-4-dehydro-6-deoxy-D-glucose => CDP-4-dehydro-3,6-dideoxy-D-glucose. CDP-4-dehydro-3,6-dideoxy-D-glucose + NAD+ + H2O <=> CDP-4-dehydro-6-deoxy-D-glucose + NADH + H+ (R03391, EC 1.17.1.1). Catalysed by CDP-4-dehydro-6-deoxyglucose reductase, E1: MOV08_00060.
CDP-4-dehydro-6-deoxy-D-glucose => CDP-4-dehydro-3,6-dideoxy-D-glucose. CDP-4-dehydro-3,6-dideoxy-D-glucose + NADP+ + H2O <=> CDP-4-dehydro-6-deoxy-D-glucose + NADPH + H+ (R03392, EC 1.17.1.1). Catalysed by CDP-4-dehydro-6-deoxyglucose reductase, E1: MOV08_00060.
UDP-N-acetyl-alpha-D-glucosamine => UDP-N-acetyl-2-amino-2-deoxy-D-glucuronate. UDP-N-acetyl-alpha-D-glucosamine + 2 NAD+ + H2O <=> UDP-N-acetyl-2-amino-2-deoxy-D-glucuronate + 2 NADH + 2 H+ (R00421, EC 1.1.1.136). Catalysed by UDP-N-acetyl-D-glucosamine dehydrogenase: MOV08_24000.
N-Acetyl-D-mannosamine => N-Acetylneuraminate. N-Acetylneuraminate + Orthophosphate <=> N-Acetyl-D-mannosamine + Phosphoenolpyruvate + H2O (R01804, EC 2.5.1.56). Catalysed by N-acetylneuraminate synthase: MOV08_16870.
UDP-N-acetyl-alpha-D-glucosamine <=> UDP-N-acetyl-D-mannosamine (R00420, EC 5.1.3.14). Catalysed by UDP-N-acetylglucosamine 2-epimerase (non-hydrolysing): wecB (MOV08_00065).
D-Glucose 1-phosphate <=> UDP-glucose. UTP + D-Glucose 1-phosphate <=> Diphosphate + UDP-glucose (R00289, EC 2.7.7.9). Catalysed by UTP--glucose-1-phosphate uridylyltransferase: galU (MOV08_24590).
N-Acetyl-alpha-D-glucosamine 1-phosphate => UDP-N-acetyl-alpha-D-glucosamine. UTP + N-Acetyl-alpha-D-glucosamine 1-phosphate <=> Diphosphate + UDP-N-acetyl-alpha-D-glucosamine (R00416, EC 2.7.7.23). Catalysed by bifunctional UDP-N-acetylglucosamine pyrophosphorylase / glucosamine-1-phosphate N-acetyltransferase: glmU (MOV08_25025).

## Compounds on the reference map, across all species
UDP-glucose; UDP-N-acetyl-alpha-D-glucosamine; UDP-alpha-D-galactose; D-Fructose 6-phosphate; GDP-mannose; D-Glucose 1-phosphate; CMP-N-acetylneuraminate; UDP-glucuronate; UDP-N-acetyl-D-galactosamine; N-Acetylneuraminate; D-Mannose 6-phosphate; GDP-L-fucose; CDP-glucose; UDP-D-galacturonate; D-Mannose 1-phosphate; N-Acetyl-D-mannosamine; dTDP-4-dehydro-beta-L-rhamnose; dTDP-glucose; UDP-N-acetyl-D-mannosamine; CDP-4-dehydro-6-deoxy-D-glucose; GDP-4-dehydro-6-deoxy-D-mannose; CDP-abequose; UDP-L-iduronate; GDP-6-deoxy-D-talose; GDP-6-deoxy-D-mannose; dTDP-6-deoxy-beta-L-talose; dTDP-L-rhamnose; CDP-3,6-dideoxy-D-glucose; CDP-3,6-dideoxy-D-mannose; UDP-alpha-D-galactofuranose; dTDP-4-amino-4,6-dideoxy-D-glucose; CDP-4-dehydro-3,6-dideoxy-D-glucose; dTDP-4-amino-4,6-dideoxy-D-galactose; N-Acetyl-alpha-D-glucosamine 1-phosphate; UDP-N-acetyl-2-amino-2-deoxy-D-glucuronate; UDP-2-acetamido-4-dehydro-2,6-dideoxyglucose; UDP-2-acetamido-4-amino-2,4,6-trideoxy-alpha-D-glucose; dTDP-4-acetamido-4,6-dideoxy-D-glucose; UDP-N-acetyl-D-mannosaminouronate; dTDP-D-fucose; dTDP-4-oxo-6-deoxy-D-glucose; dTDP-3-oxo-6-deoxy-D-glucose; dTDP-3-amino-3,6-dideoxy-D-glucose; UDP-N-acetyl-D-galactosaminuronic acid; CDP-4-dehydro-3,6-dideoxy-D-glucose epimer; CDP-ascarylose; UDP-2,3-diacetamido-2,3-dideoxy-alpha-D-glucuronate; UDP-2,3-diacetamido-2,3-dideoxy-alpha-D-mannuronate; UDP-2-acetamido-2,6-dideoxy-beta-L-arabino-hexos-4-ulose; dTDP-3-amino-3,6-dideoxy-alpha-D-galactopyranose; dTDP-3-dehydro-6-deoxy-alpha-D-galactopyranose; UDP-4-amino-4,6-dideoxy-N-acetyl-beta-L-altrosamine; UDP-2,4-bis(acetamido)-2,4,6-trideoxy-beta-L-altropyranose; 2,4-Bis(acetamido)-2,4,6-trideoxy-beta-L-altropyranose; Pseudaminic acid; CMP-pseudaminic acid; dTDP-3-acetamido-3,6-dideoxy-alpha-D-galactopyranose; UDP-2-acetamido-3-amino-2,3-dideoxy-alpha-D-glucuronate; UDP-2-acetamido-2-deoxy-alpha-D-ribo-hex-3-uluronate; dTDP-4-acetamido-4,6-dideoxy-alpha-D-galactose; GDP-4-dehydro-3,6-dideoxy-alpha-D-mannose; GDP-beta-L-colitose; GDP-4-amino-4,6-dideoxy-alpha-D-mannose; GDP-4-acetamido-4,6-dideoxy-alpha-D-mannose; dTDP-alpha-D-fucofuranose; UDP-2-acetamido-2,6-dideoxy-beta-L-talose; UDP-2-acetamido-2,6-dideoxy-beta-L-lyxo-4-hexulose; UDP-N-acetyl-beta-L-fucosamine; UDP-2-acetamido-2-deoxy-alpha-D-galacturonamide; UDP-2,3-dideoxy-2-acetamido-3-acetamidino-alpha-D-mannuronic acid; UDP-2-acetamido-4-(D-alanylamino)-2,4,6-trideoxy-alpha-D-glucopyranose; UDP-2-acetamido-4-(D-alanylamino)-2,4,6-trideoxy-alpha-D-mannopyranose; 2-Acetamido-4-(D-alanylamino)-2,4,6-trideoxy-D-mannopyranose; 5-N-Acetyl-7-N-(D-alanyl)-legionaminic acid; CMP-5-N-acetyl-7-N-(D-alanyl)-legionaminic acid; UDP-2,4-diacetamido-2,4,6-trideoxy-beta-L-idose; UDP-2,4-diacetamido-2,4,6-trideoxy-beta-L-gulose; 2,4-Diacetamido-2,4,6-trideoxy-beta-L-gulose; 5,7-Diacetamido-3,5,7,9-tetradeoxy-L-glycero-D-galacto-non-2-ulosonic acid; CMP-5,7-diacetamido-3,5,7,9-tetradeoxy-L-glycero-D-galacto-non-2-ulosonic acid; dTDP-3-acetamido-3,6-dideoxy-alpha-D-glucose; UDP-2-acetamido-2,6-dideoxy-beta-L-mannose; UDP-2-acetamido-2,6-dideoxy-beta-L-glucose; UDP-2-acetamido-2,6-dideoxy-alpha-D-galactose; UDP-2-acetamido-2,6-dideoxy-alpha-D-glucose; UDP-2,6-dideoxy-2-acetamidino-beta-L-galactose; UDP-4-amino-4,6-dideoxy-N-acetyl-beta-L-idosamine; GDP-N-formyl-alpha-D-perosamine; UDP-2-acetamido-4-amino-2,4,6-trideoxy-D-galactose; UDP-2-acetamido-2-deoxy-L-altruronic acid

The pathway described above: O-Antigen nucleotide sugar biosynthesis - Streptomyces yunnanensis
KEGG pathway syun00541
Class: Metabolism > Glycan biosynthesis and metabolism

The O-antigen is a repetitive glycan polymer with a repeat unit of two to six sugar residues, and comprises the outermost and immunogenic domain of the lipopolysaccharide (map00540). Most of the sugar residues are derived from nucleotide sugars and the genes for their biosynthesis seem to be well conserved among Gram-negative bacterial species. They include UDP-sugars synthesized from Glc-1P via UDP-Glc or from GlcNAc-1P via UDP-GlcNAc, GDP-sugars synthesized from Fru-6P via GDP-Man, and dTDP-sugars and CDP-sugars synthesized from Glc-1P via dTDP-Glc and CDP-Glc, respectively. CMP-sugars are also synthesized from UDP-GlcNAc. The O-antigen nucleotide sugar biosynthesis genes often form gene clusters with glycosyltransferase genes and other processing genes such as for translocation and polymerization.

## Modules complete in this genome
dTDP-L-Rha biosynthesis, Glc-1P => dTDP-L-Rha (M00793)
GDP-D-Rha4N biosynthesis, Fru-6P => GDP-D-Rha4N (M01006)

## Related pathways
Amino sugar and nucleotide sugar metabolism
